# Cell division > cytokinesis > phragmoplast disassembly > NACK-PQR signalling pathway

Organism: Lotus japonicus
Source: MapMan bin assignment (MapMan store resource 543)

Cell division > cytokinesis > phragmoplast disassembly > NACK-PQR signalling pathway > microtubule-destabilizing kinesin (NACK) (1):
lotjagi4g1v0320100

Cell division > cytokinesis > phragmoplast disassembly > NACK-PQR signalling pathway > MAPKK-kinase (NPK/ANP) (1):
- lotjagi1g1v0773200

Cell division > cytokinesis > phragmoplast disassembly > NACK-PQR signalling pathway > MAPK-kinase (NQK/ANQ) (3):
- lotjagi6g1v0228300
- lotjagi4g1v0328400
- lotjagi2g1v0227000

Cell division > cytokinesis > phragmoplast disassembly > NACK-PQR signalling pathway > MAP-kinase (NRK/MPK) (6):
lotjagi4g1v0429600, lotjagi1g1v0480100, lotjagi2g1v0364800, lotjagi4g1v0067400, lotjagi2g1v0365400, lotjagi2g1v0435900

Identifier: 13.4.4.1
Parent bin: Cell division > cytokinesis > phragmoplast disassembly
Child terms with annotated genes: Cell division > cytokinesis > phragmoplast disassembly > NACK-PQR signalling pathway > microtubule-destabilizing kinesin (NACK) (1); Cell division > cytokinesis > phragmoplast disassembly > NACK-PQR signalling pathway > MAPKK-kinase (NPK/ANP) (1); Cell division > cytokinesis > phragmoplast disassembly > NACK-PQR signalling pathway > MAPK-kinase (NQK/ANQ) (3); Cell division > cytokinesis > phragmoplast disassembly > NACK-PQR signalling pathway > MAP-kinase (NRK/MPK) (6)
